# Biosynthesis of various plant secondary metabolites - Peribacillus sp. R9-11
KEGG pathway peri00999
Organism: Peribacillus sp. R9-11 (Prokaryotes > Bacteria > Bacilli > Peribacillus)
Derived from the reference map by orthology, which does not show that the pathway is active here.
Class: Metabolism > Biosynthesis of other secondary metabolites

[Reactions]
  L-Methionine => S-Adenosyl-L-methionine. Orthophosphate + Diphosphate + S-Adenosyl-L-methionine <=> ATP + L-Methionine + H2O (R00177, EC 2.5.1.6). Catalysed by S-adenosylmethionine synthetase: metK (RE409_24230).
  3-Dehydroshikimate => 3,5-Dehydroshikimate. 3-Dehydroshikimate + NADP+ <=> 3,5-Dehydroshikimate + NADPH + H+ (R12885, EC 1.1.1.25). Catalysed by shikimate dehydrogenase: aroE (RE409_19315).
